# Acarbose and validamycin biosynthesis - Thermoplasmatales archaeon BRNA1
KEGG pathway tar00525
Organism: Thermoplasmatales archaeon BRNA1 (Prokaryotes > Archaea > Thermoplasmatota > unclassified Thermoplasmatales)
Genes are placed on KEGG's reference pathway by orthology. The organism may not use every step.
Only part of this genome's gene assignments is listed here.
Class: Metabolism > Biosynthesis of other secondary metabolites

## Reactions
D-Glucose 1-phosphate => dTDP-glucose. dTTP + D-Glucose 1-phosphate <=> Diphosphate + dTDP-glucose (R02328, EC 2.7.7.24). Catalysed by glucose-1-phosphate thymidylyltransferase: TALC_00584.
